Osmoregulated periplasmic glucan (OPG) biosynthesis in Marisediminitalea lipolytica

Class: Glycan metabolism. Proteins placed by automatic annotation (unreviewed entries).

Other members. Genes: BFC17_02120 (A0A1E8FCD5)
